Glycine, serine and threonine metabolism - Haliangium ochraceum
KEGG pathway hoh00260
Organism: Haliangium ochraceum (Prokaryotes > Bacteria > Myxococcota > Haliangium)
The steps and any description are KEGG's general ones. This genome's genes are matched to them by orthology.
Class: Metabolism > Amino acid metabolism

Serine is derived from 3-phospho-D-glycerate, an intermediate of glycolysis, and glycine is derived from serine. Threonine is an essential amino acid, which animals cannot synthesize. In bacteria and plants, threonine is derived from aspartate.

Threonine biosynthesis, aspartate => homoserine => threonine (module M00018, complete in this genome):
Step 1: L-Aspartate => 4-Phospho-L-aspartate. ATP + L-Aspartate <=> ADP + 4-Phospho-L-aspartate (R00480, EC 2.7.2.4). Catalysed by aspartate kinase: Hoch_1786, Hoch_4360, Hoch_4947, Hoch_6167, Hoch_6475.
Step 2: 4-Phospho-L-aspartate => L-Aspartate 4-semialdehyde. L-Aspartate 4-semialdehyde + Orthophosphate + NADP+ <=> 4-Phospho-L-aspartate + NADPH + H+ (R02291, EC 1.2.1.11). Catalysed by aspartate-semialdehyde dehydrogenase: Hoch_2542, Hoch_4359, Hoch_6171.
Step 3: L-Aspartate 4-semialdehyde <=> L-Homoserine. L-Homoserine + NAD+ <=> L-Aspartate 4-semialdehyde + NADH + H+ (R01773, EC 1.1.1.3). Catalysed by homoserine dehydrogenase: Hoch_2251. Alternatively: L-Homoserine + NADP+ <=> L-Aspartate 4-semialdehyde + NADPH + H+ (R01775, EC 1.1.1.3). Catalysed by homoserine dehydrogenase: Hoch_2251.
Step 4: L-Homoserine => O-Phospho-L-homoserine. ATP + L-Homoserine <=> ADP + O-Phospho-L-homoserine (R01771, EC 2.7.1.39). Catalysed by homoserine kinase: Hoch_2392.
Step 5: O-Phospho-L-homoserine => L-Threonine. O-Phospho-L-homoserine + H2O <=> L-Threonine + Orthophosphate (R01466, EC 4.2.3.1). Catalysed by threonine synthase: Hoch_0435.

Serine biosynthesis, glycerate-3P => serine (module M00020, complete in this genome):
Step 1: 3-Phospho-D-glycerate <=> 3-Phosphonooxypyruvate. 3-Phospho-D-glycerate + NAD+ <=> 3-Phosphonooxypyruvate + NADH + H+ (R01513, EC 1.1.1.95). Catalysed by D-3-phosphoglycerate dehydrogenase / 2-oxoglutarate reductase: Hoch_4608.
Step 2: 3-Phosphonooxypyruvate <=> O-Phospho-L-serine. O-Phospho-L-serine + 2-Oxoglutarate <=> 3-Phosphonooxypyruvate + L-Glutamate (R04173, EC 2.6.1.52). Catalysed by phosphoserine aminotransferase: Hoch_0122.
Step 3: O-Phospho-L-serine => L-Serine. O-Phospho-L-serine + H2O <=> L-Serine + Orthophosphate (R00582, EC 3.1.3.3). Catalysed by phosphoserine phosphatase: Hoch_3292.

Glycine cleavage system (module M00621, complete in this genome):
Step 1: Glycine + Lipoylprotein <=> [Protein]-S8-aminomethyldihydrolipoyllysine + CO2 (R03425, EC 1.4.4.2). Catalysed by glycine cleavage system P protein (glycine dehydrogenase): Hoch_3923.
Step 2: [Protein]-S8-aminomethyldihydrolipoyllysine + Tetrahydrofolate <=> Dihydrolipoylprotein + 5,10-Methylenetetrahydrofolate + Ammonia (R04125, EC 2.1.2.10). Catalysed by glycine cleavage system T protein (aminomethyltransferase): Hoch_3299.
Step 3: Dihydrolipoylprotein => Lipoylprotein. Dihydrolipoylprotein + NAD+ <=> Lipoylprotein + NADH + H+ (R03815, EC 1.8.1.4). Catalysed by dihydrolipoyl dehydrogenase: Hoch_0240, Hoch_3234, Hoch_3705, Hoch_4996.
Step 4: From the substrate of step 2: Glycine + Tetrahydrofolate => Ammonia + 5,10-Methylenetetrahydrofolate. Glycine + Tetrahydrofolate + NAD+ <=> 5,10-Methylenetetrahydrofolate + Ammonia + CO2 + NADH + H+ (R01221, EC 1.4.1.27). Catalysed by glycine cleavage system P protein (glycine dehydrogenase): Hoch_3923; dihydrolipoyl dehydrogenase: Hoch_0240, Hoch_3234, Hoch_3705, Hoch_4996; glycine cleavage system T protein (aminomethyltransferase): Hoch_3299; glycine cleavage system H protein: Hoch_3298.

Cysteine biosynthesis, homocysteine + serine => cysteine (module M00338, complete in this genome):
Step 1: L-Serine + L-Homocysteine => L-Cystathionine. L-Serine + L-Homocysteine <=> L-Cystathionine + H2O (R01290, EC 4.2.1.22). Catalysed by cystathionine beta-synthase: Hoch_5286.
Step 2: L-Cystathionine <=> L-Cysteine. L-Cystathionine + H2O <=> L-Cysteine + Ammonia + 2-Oxobutanoate (R01001, EC 4.4.1.1). Catalysed by cystathionine gamma-lyase: Hoch_6707.

Ectoine biosynthesis, aspartate => ectoine (module M00033, partly present):
Step 1: L-Aspartate => 4-Phospho-L-aspartate. Reaction R00480 (Hoch_1786, Hoch_4360, Hoch_4947, Hoch_6167, Hoch_6475), as in step 1 of module M00018.
Step 2: 4-Phospho-L-aspartate => L-Aspartate 4-semialdehyde. Reaction R02291 (Hoch_2542, Hoch_4359, Hoch_6171), as in step 2 of module M00018.
Step 3: L-Aspartate 4-semialdehyde => L-2,4-Diaminobutanoate. L-Glutamate + L-Aspartate 4-semialdehyde <=> 2-Oxoglutarate + L-2,4-Diaminobutanoate (R06977, EC 2.6.1.76). Catalysed by diaminobutyrate-2-oxoglutarate transaminase: Hoch_4363, Hoch_6164.
Step 4: L-2,4-Diaminobutanoate => N(gamma)-Acetyldiaminobutyrate. Reaction R06978. No gene is listed for this step.
Step 5: N(gamma)-Acetyldiaminobutyrate => Ectoine. N(gamma)-Acetyldiaminobutyrate <=> H2O + Ectoine (R06979, EC 4.2.1.108). Catalysed by L-ectoine synthase: Hoch_2621.

Further reactions:
  Glycine <=> L-Serine. 5,10-Methylenetetrahydrofolate + Glycine + H2O <=> Tetrahydrofolate + L-Serine (R00945, EC 2.1.2.1). Catalysed by glycine hydroxymethyltransferase: Hoch_3769.
  L-Serine => Pyruvate. L-Serine <=> Pyruvate + Ammonia (R00220, EC 4.3.1.17, 4.3.1.19). Catalysed by L-serine dehydratase: Hoch_6540; threonine dehydratase: Hoch_2499, Hoch_4126.
  Betaine aldehyde => Betaine. Betaine aldehyde + NAD+ + H2O <=> Betaine + NADH + 2 H+ (R02565, EC 1.2.1.8). Catalysed by betaine-aldehyde dehydrogenase: Hoch_4370.
  Betaine aldehyde => Betaine. Betaine aldehyde + NADP+ + H2O <=> Betaine + NADPH + 2 H+ (R02566, EC 1.2.1.8). Catalysed by betaine-aldehyde dehydrogenase: Hoch_4370.
  L-Threonine <=> Glycine. L-Threonine <=> Glycine + Acetaldehyde (R00751, EC 4.1.2.48). Catalysed by threonine aldolase: Hoch_3444.
  Sarcosine => Betaine. 2 S-Adenosyl-L-methionine + Sarcosine <=> 2 S-Adenosyl-L-homocysteine + Betaine (R10061, EC 2.1.1.157). Catalysed by sarcosine/dimethylglycine N-methyltransferase: Hoch_6747.
  Glycine <=> L-2-Amino-3-oxobutanoic acid. Acetyl-CoA + Glycine <=> CoA + L-2-Amino-3-oxobutanoic acid (R00371, EC 2.3.1.29). Catalysed by glycine C-acetyltransferase: Hoch_6614.
  Aminoacetone => Methylglyoxal. Aminoacetone + H2O + Oxygen <=> Methylglyoxal + Ammonia + Hydrogen peroxide (R02529, EC 1.4.3.4). Catalysed by monoamine oxidase: Hoch_5789.
  Glycine <=> Glyoxylate. Glycine + 2-Oxoglutarate <=> Glyoxylate + L-Glutamate (R00372, EC 2.6.1.44). Catalysed by alanine-glyoxylate transaminase / serine-glyoxylate transaminase / serine-pyruvate transaminase: Hoch_1789.
  Glycine <=> L-Allothreonine. L-Allothreonine <=> Glycine + Acetaldehyde (R06171, EC 4.1.2.48). Catalysed by threonine aldolase: Hoch_3444.
  Glycine => N,N-Dimethylglycine. 2 S-Adenosyl-L-methionine + Glycine <=> 2 S-Adenosyl-L-homocysteine + N,N-Dimethylglycine (R10060, EC 2.1.1.156). Catalysed by glycine/sarcosine N-methyltransferase: Hoch_6748.
  L-Threonine => 2-Oxobutanoate. L-Threonine <=> 2-Oxobutanoate + Ammonia (R00996, EC 4.3.1.19). Catalysed by threonine dehydratase: Hoch_2499, Hoch_4126.
  L-Serine <=> Hydroxypyruvate. L-Serine + Pyruvate <=> Hydroxypyruvate + L-Alanine (R00585, EC 2.6.1.51). Catalysed by alanine-glyoxylate transaminase / serine-glyoxylate transaminase / serine-pyruvate transaminase: Hoch_1789.
  L-Serine <=> Glycine. L-Serine + Glyoxylate <=> Hydroxypyruvate + Glycine (R00588, EC 2.6.1.45). Catalysed by alanine-glyoxylate transaminase / serine-glyoxylate transaminase / serine-pyruvate transaminase: Hoch_1789.
  L-Serine => L-Cysteine. L-Serine + Hydrogen sulfide <=> L-Cysteine + H2O (R00891, EC 4.2.1.22). Catalysed by cystathionine beta-synthase: Hoch_5286.
  L-Serine => Phosphatidylserine. CDP-diacylglycerol + L-Serine <=> CMP + Phosphatidylserine (R01800, EC 2.7.8.8). Catalysed by CDP-diacylglycerol---serine O-phosphatidyltransferase: Hoch_4721.
  L-Serine => L-Tryptophan. L-Serine + Indoleglycerol phosphate <=> L-Tryptophan + D-Glyceraldehyde 3-phosphate + H2O (R02722, EC 4.2.1.20). Catalysed by tryptophan synthase alpha chain: Hoch_5128; tryptophan synthase beta chain: Hoch_5127.
  D-Glycerate <=> Hydroxypyruvate. D-Glycerate + NAD+ <=> Hydroxypyruvate + NADH + H+ (R01388, EC 1.1.1.81). Catalysed by glyoxylate/hydroxypyruvate reductase: Hoch_3783.
  D-Glycerate <=> Hydroxypyruvate. D-Glycerate + NADP+ <=> Hydroxypyruvate + NADPH + H+ (R01392, EC 1.1.1.79, 1.1.1.81). Catalysed by glyoxylate/hydroxypyruvate reductase: Hoch_3783.
  D-Glycerate => 2-Phospho-D-glycerate. D-Glycerate + ATP <=> 2-Phospho-D-glycerate + ADP (R08572, EC 2.7.1.165). Catalysed by glycerate 2-kinase: Hoch_2496, Hoch_4287.
  2-Phospho-D-glycerate <=> 3-Phospho-D-glycerate (R01518, EC 5.4.2.11, 5.4.2.12). Catalysed by 2,3-bisphosphoglycerate-independent phosphoglycerate mutase: Hoch_6862; 2,3-bisphosphoglycerate-dependent phosphoglycerate mutase: Hoch_0187.

Modules complete in this genome:
  Serine biosynthesis, glycerate-3P => serine (M00020)
  Cysteine biosynthesis, homocysteine + serine => cysteine (M00338)
  Threonine biosynthesis, aspartate => homoserine => threonine (M00018)
  Glycine cleavage system (M00621)
